D-Amino acid metabolism - Micromys minutus (European harvest mouse)
KEGG pathway mmiu00470
Organism: Micromys minutus (European harvest mouse)
Projected from a reference pathway through KEGG orthologs, so not all of it need apply to this organism.
Only part of this genome's gene assignments is listed here.
Class: Metabolism > Metabolism of other amino acids

## Reactions
cis-4-Hydroxy-D-proline => 1-Pyrroline-4-hydroxy-2-carboxylate. cis-4-Hydroxy-D-proline + Oxygen <=> 1-Pyrroline-4-hydroxy-2-carboxylate + Hydrogen peroxide (R04221, EC 1.4.3.3). Catalysed by D-amino-acid oxidase: DAO (308439211).
D-Ornithine => 5-Amino-2-oxopentanoic acid. D-Ornithine + H2O + Oxygen <=> 5-Amino-2-oxopentanoic acid + Ammonia + Hydrogen peroxide (R02457, EC 1.4.3.3). Catalysed by D-amino-acid oxidase: DAO.
D-Arginine => 5-Guanidino-2-oxopentanoate. D-Arginine + H2O + Oxygen <=> 5-Guanidino-2-oxopentanoate + Ammonia + Hydrogen peroxide (R02923, EC 1.4.3.3). Catalysed by D-amino-acid oxidase: DAO.
D-Glutamate => 5-Oxo-D-proline. D-Glutamate <=> 5-Oxo-D-proline + H2O (R01583, EC 4.2.1.48). Catalysed by D-glutamate cyclase: DGLUCY (308426826).
L-Serine <=> D-Serine (R00589, EC 5.1.1.18). Catalysed by serine racemase: SRR (308426553).
D-Proline => 1-Pyrroline-2-carboxylate. D-Proline + Oxygen <=> 1-Pyrroline-2-carboxylate + Hydrogen peroxide (R02894, EC 1.4.3.3). Catalysed by D-amino-acid oxidase: DAO.
